FAD biosynthesis in Psychrobacter luti

Class: Cofactor biosynthesis. Proteins placed by automatic annotation (unreviewed entries).

Sub-pathway: FAD from FMN
Step 1 of 1: FAD synthase (EC 2.7.7.2); riboflavin kinase (EC 2.7.1.26). Genes: FHS24_001557 (A0A839TDB5)
  FMN + ATP + H(+) = FAD + diphosphate [RHEA:17237]
  riboflavin + ATP = FMN + ADP + H(+) [RHEA:14357]
